# augustus_masked-scaffold722-abinit-gene-4.9 targets

Organism: Eragrostis tef
Source: PlantRegMap
Method: promoter motif matches that lie in conserved elements or pass the FunTFBS conservation filter

Targets with a functional binding site (FunTFBS) (50):
maker-scaffold2130-augustus-gene-2.29, maker-scaffold8089-augustus-gene-0.48, maker-scaffold2435-augustus-gene-0.28, maker-scaffold2628-snap-gene-2.24, maker-scaffold1860-snap-gene-0.41, augustus_masked-scaffold2976-abinit-gene-1.0, maker-scaffold6921-snap-gene-0.11, maker-scaffold6237-snap-gene-0.35, maker-scaffold6342-snap-gene-0.39, maker-scaffold3087-augustus-gene-0.40, maker-scaffold5766-snap-gene-0.30, augustus_masked-scaffold2904-abinit-gene-0.7, snap_masked-scaffold1585-abinit-gene-1.37, maker-scaffold3569-snap-gene-1.31, maker-scaffold1477-augustus-gene-0.22, maker-scaffold141-snap-gene-0.42, maker-scaffold991-snap-gene-0.27, maker-scaffold8051-snap-gene-0.19, maker-scaffold4489-snap-gene-1.23, augustus_masked-scaffold11546-abinit-gene-0.1, snap_masked-scaffold11490-abinit-gene-0.9, maker-scaffold1542-augustus-gene-1.9, maker-scaffold1727-snap-gene-0.42, snap_masked-scaffold11546-abinit-gene-0.32, maker-scaffold5455-augustus-gene-0.18,
snap_masked-scaffold1769-abinit-gene-1.9, maker-scaffold14186-snap-gene-0.18, augustus_masked-scaffold5368-abinit-gene-1.0, maker-scaffold4163-snap-gene-0.38, maker-scaffold13803-snap-gene-0.33, augustus_masked-scaffold2435-abinit-gene-0.4, maker-scaffold2893-augustus-gene-0.31, maker-scaffold1346-augustus-gene-3.35, maker-scaffold5475-snap-gene-0.31, maker-scaffold1860-augustus-gene-0.34, maker-scaffold1314-snap-gene-0.25, maker-scaffold10016-snap-gene-0.12, maker-scaffold6654-augustus-gene-0.22, maker-scaffold51-snap-gene-2.37, maker-scaffold2976-augustus-gene-1.11, maker-scaffold9069-augustus-gene-0.25, augustus_masked-scaffold7562-abinit-gene-0.4, maker-scaffold1104-snap-gene-1.37, maker-scaffold8308-augustus-gene-0.3, maker-scaffold7388-augustus-gene-1.32, maker-scaffold3280-augustus-gene-1.35, maker-scaffold1757-augustus-gene-1.47, maker-scaffold3014-snap-gene-0.34, maker-scaffold5674-augustus-gene-0.34, maker-scaffold2638-augustus-gene-2.26

Targets with a motif in a conserved element (69):
augustus_masked-scaffold1031-abinit-gene-0.5, augustus_masked-scaffold1281-abinit-gene-3.13, augustus_masked-scaffold3099-abinit-gene-1.5, augustus_masked-scaffold430-abinit-gene-0.5, augustus_masked-scaffold7134-abinit-gene-0.4, augustus_masked-scaffold890-abinit-gene-0.4, maker-scaffold10010-snap-gene-0.17, maker-scaffold1016-snap-gene-0.27, maker-scaffold1084-augustus-gene-1.27, maker-scaffold11060-snap-gene-0.39, maker-scaffold1191-augustus-gene-0.40, maker-scaffold12077-snap-gene-0.71, maker-scaffold12892-snap-gene-0.47, maker-scaffold13016-snap-gene-0.21, maker-scaffold1407-snap-gene-3.11, maker-scaffold1587-augustus-gene-0.25, maker-scaffold1588-augustus-gene-0.18, maker-scaffold1622-augustus-gene-0.33, maker-scaffold1641-snap-gene-0.41, maker-scaffold2018-snap-gene-1.41, maker-scaffold213-augustus-gene-0.21, maker-scaffold2131-augustus-gene-0.20, maker-scaffold214-augustus-gene-0.35, maker-scaffold2176-augustus-gene-1.36, maker-scaffold232-augustus-gene-0.8,
maker-scaffold2776-augustus-gene-0.29, maker-scaffold280-snap-gene-1.36, maker-scaffold2815-augustus-gene-0.23, maker-scaffold3228-snap-gene-0.23, maker-scaffold3413-augustus-gene-0.38, maker-scaffold3482-snap-gene-0.37, maker-scaffold3639-snap-gene-0.35, maker-scaffold377-augustus-gene-0.17, maker-scaffold4359-augustus-gene-0.21, maker-scaffold4382-augustus-gene-0.33, maker-scaffold442-snap-gene-1.44, maker-scaffold4431-augustus-gene-2.27, maker-scaffold4434-snap-gene-0.15, maker-scaffold458-snap-gene-1.49, maker-scaffold460-snap-gene-1.43, maker-scaffold4711-snap-gene-0.15, maker-scaffold4928-snap-gene-0.34, maker-scaffold5208-augustus-gene-0.9, maker-scaffold5218-snap-gene-0.29, maker-scaffold5471-augustus-gene-1.28, maker-scaffold5471-snap-gene-0.37, maker-scaffold5617-augustus-gene-0.39, maker-scaffold5768-augustus-gene-2.13, maker-scaffold610-augustus-gene-3.41, maker-scaffold616-augustus-gene-2.44,
maker-scaffold6441-snap-gene-0.27, maker-scaffold6759-snap-gene-0.29, maker-scaffold6788-augustus-gene-0.8, maker-scaffold7579-snap-gene-0.3, maker-scaffold7979-augustus-gene-0.28, maker-scaffold7989-augustus-gene-1.31, maker-scaffold8370-augustus-gene-0.8, maker-scaffold8505-augustus-gene-0.23, maker-scaffold926-snap-gene-1.17, maker-scaffold9786-augustus-gene-0.32, snap_masked-scaffold10273-abinit-gene-0.13, snap_masked-scaffold11585-abinit-gene-0.14, snap_masked-scaffold12872-abinit-gene-0.19, snap_masked-scaffold4689-abinit-gene-0.7, snap_masked-scaffold6051-abinit-gene-0.16, snap_masked-scaffold6345-abinit-gene-1.11, snap_masked-scaffold7874-abinit-gene-0.17, snap_masked-scaffold900-abinit-gene-0.14, snap_masked-scaffold9190-abinit-gene-0.21
